Organism: Drosophila melanogaster. Proteins placed by automatic annotation (unreviewed entries).

Other members. Genes: Phka (CG7766, B7Z134), Dmel\CG7766 (CG7766, B7Z135), CG7766-RB (D0IQI4), Dmel\CG8475 (CG8475, M9PCI5), CG7766 (Q1RL11)

Pathway: glycogen metabolism (glycan biosynthesis) in Drosophila melanogaster.
